Arginine and proline metabolism - Caproicibacter fermentans
KEGG pathway cfem00330
Organism: Caproicibacter fermentans (Prokaryotes > Bacteria > Clostridia > Caproicibacter)
The steps and any description are KEGG's general ones. This genome's genes are matched to them by orthology.
Class: Metabolism > Amino acid metabolism

## Proline biosynthesis, glutamate => proline (module M00015, complete in this genome)
1) L-Glutamate => L-Glutamyl 5-phosphate. ATP + L-Glutamate <=> ADP + L-Glutamyl 5-phosphate (R00239, EC 2.7.2.11). Catalysed by glutamate 5-kinase: proB (HCR03_12540).
2) L-Glutamyl 5-phosphate => L-Glutamate 5-semialdehyde. L-Glutamate 5-semialdehyde + Orthophosphate + NADP+ <=> L-Glutamyl 5-phosphate + NADPH + H+ (R03313, EC 1.2.1.41). Catalysed by glutamate-5-semialdehyde dehydrogenase: HCR03_12545.
3) L-Glutamate 5-semialdehyde <=> (S)-1-Pyrroline-5-carboxylate. L-Glutamate 5-semialdehyde <=> (S)-1-Pyrroline-5-carboxylate + H2O (R03314). Non-enzymatic.
4) (S)-1-Pyrroline-5-carboxylate <=> L-Proline. L-Proline + NADP+ <=> (S)-1-Pyrroline-5-carboxylate + NADPH + H+ (R01251, EC 1.5.1.2). Catalysed by pyrroline-5-carboxylate reductase: proC (HCR03_02665).

## Polyamine biosynthesis, arginine => agmatine => putrescine => spermidine (module M00133, partly present)
1) L-Arginine => Agmatine. L-Arginine <=> Agmatine + CO2 (R00566, EC 4.1.1.19). Catalysed by arginine decarboxylase: HCR03_16955.
2) Agmatine => Putrescine. Reaction R01157. No gene is listed for this step.
3) New starting compound: S-Adenosyl-L-methionine => S-Adenosylmethioninamine. S-Adenosyl-L-methionine + H+ <=> S-Adenosylmethioninamine + CO2 (R00178, EC 4.1.1.50). Catalysed by S-adenosylmethionine decarboxylase: speD (HCR03_16950).
4) S-Adenosylmethioninamine + Putrescine => Spermidine. S-Adenosylmethioninamine + Putrescine <=> 5'-Methylthioadenosine + Spermidine (R01920, EC 2.5.1.16). Catalysed by spermidine synthase: speE (HCR03_16960).

## Further reactions
- N4-Acetylaminobutanal => 4-Acetamidobutanoate. N4-Acetylaminobutanal + NAD+ + H2O <=> 4-Acetamidobutanoate + NADH + H+ (R05050, EC 1.2.1.3). Catalysed by aldehyde dehydrogenase (NAD+): HCR03_00280.
- (S)-1-Pyrroline-5-carboxylate <=> L-Proline. L-Proline + NAD+ <=> (S)-1-Pyrroline-5-carboxylate + NADH + H+ (R01248, EC 1.5.1.2). Catalysed by pyrroline-5-carboxylate reductase: proC.
- Agmatine => N-Carbamoylputrescine. Agmatine + H2O <=> N-Carbamoylputrescine + Ammonia (R01416, EC 3.5.3.12). Catalysed by agmatine deiminase: HCR03_13565.
- N-Carbamoylputrescine => Putrescine. N-Carbamoylputrescine + H2O <=> Putrescine + CO2 + Ammonia (R01152, EC 3.5.1.53). Catalysed by N-carbamoylputrescine amidase: aguB (HCR03_13560).
- 4-Aminobutyraldehyde => 4-Aminobutanoate. 4-Aminobutyraldehyde + NADP+ + H2O <=> 4-Aminobutanoate + NADPH + H+ (R01986, EC 1.2.1.3). Catalysed by aldehyde dehydrogenase (NAD+): HCR03_00280.
- 4-Aminobutyraldehyde => 4-Aminobutanoate. 4-Aminobutyraldehyde + NAD+ + H2O <=> 4-Aminobutanoate + NADH + H+ (R02549, EC 1.2.1.3). Catalysed by aldehyde dehydrogenase (NAD+): HCR03_00280.
- Agmatine => N1-[(S)-3-amino-3-carboxypropyl]agmatine. N1-[(S)-3-amino-3-carboxypropyl]agmatine + NADP+ + H2O <=> Agmatine + L-Aspartate 4-semialdehyde + NADPH + H+ (R13291, EC 1.5.1.55). Catalysed by carboxyaminopropylagmatine dehydrogenase: HCR03_16965.
- N1-[(S)-3-amino-3-carboxypropyl]agmatine => N1-(3-Aminopropyl)agmatine. N1-[(S)-3-amino-3-carboxypropyl]agmatine <=> N1-(3-Aminopropyl)agmatine + CO2 (R13284, EC 4.1.1.127). Catalysed by carboxyaminopropylagmatine decarboxylase: nspC (HCR03_16970).
- Creatinine <=> Creatine. Creatinine + H2O <=> Creatine (R01884, EC 3.5.2.10). Catalysed by creatinine amidohydrolase: HCR03_18315.
- L-1-Pyrroline-3-hydroxy-5-carboxylate => Hydroxyproline. Hydroxyproline + NAD+ <=> L-1-Pyrroline-3-hydroxy-5-carboxylate + NADH + H+ (R03291, EC 1.5.1.2). Catalysed by pyrroline-5-carboxylate reductase: proC.
- L-1-Pyrroline-3-hydroxy-5-carboxylate => Hydroxyproline. Hydroxyproline + NADP+ <=> L-1-Pyrroline-3-hydroxy-5-carboxylate + NADPH + H+ (R03293, EC 1.5.1.2). Catalysed by pyrroline-5-carboxylate reductase: proC.
- L-erythro-4-Hydroxyglutamate => (4R)-4-Hydroxy-2-oxoglutarate. D-Aspartate + (4R)-4-Hydroxy-2-oxoglutarate <=> Oxaloacetate + L-erythro-4-Hydroxyglutamate (R05053, EC 2.6.1.21). Catalysed by D-alanine transaminase: HCR03_06825.

## Compounds on the reference map, across all species
Peptide; S-Adenosyl-L-methionine; Pyruvate; L-Glutamate; Glyoxylate; L-Arginine; L-Ornithine; Urea; Putrescine; L-Proline; Agmatine; Sarcosine; p-Coumaroyl-CoA; Creatine; Spermidine; 4-Aminobutanoate; Feruloyl-CoA; 5-Aminopentanoate; N-Carbamoylputrescine; L-Aspartate 4-semialdehyde; Nitric oxide; 4-Aminobutyraldehyde; Guanidinoacetate; Spermine; D-Proline; Creatinine; Homocarnosine; 1,3-Diaminopropane; 4-Guanidinobutanoate; N-Carbamoylsarcosine; 5-Amino-2-oxopentanoic acid; S-Adenosylmethioninamine; Hydroxyproline; L-Glutamate 5-semialdehyde; N-Acetyl-L-glutamate 5-semialdehyde; Nopaline; Phosphocreatine; N-Methylhydantoin; 4-Guanidinobutanal; N-Acetylputrescine; 4-Acetamidobutanoate; 4-Guanidinobutanamide; Phosphoguanidinoacetate; L-Glutamyl 5-phosphate; N2-Succinyl-L-arginine; Norspermidine; N2-Succinyl-L-ornithine; 1-Pyrroline-2-carboxylate; 5-Guanidino-2-oxopentanoate; (S)-1-Pyrroline-5-carboxylate; Octopine; L-1-Pyrroline-3-hydroxy-5-carboxylate; trans-3-Hydroxy-L-proline; N-Succinyl-L-glutamate; N-Succinyl-L-glutamate 5-semialdehyde; N(omega)-Hydroxyarginine; N4-Acetylaminobutanal; L-4-Hydroxyglutamate semialdehyde; L-Arginine phosphate; (4R)-4-Hydroxy-2-oxoglutarate; L-erythro-4-Hydroxyglutamate; Feruloylputrescine; gamma-L-Glutamylputrescine; gamma-Glutamyl-gamma-aminobutyraldehyde; 4-(L-gamma-Glutamylamino)butanoate; Carboxyspermidine; Carboxynorspermidine; p-Coumaroylputrescine; cis-3-Hydroxy-L-proline; N1-(3-Aminopropyl)agmatine; N1-[(S)-3-amino-3-carboxypropyl]agmatine

## Modules complete in this genome
- Proline biosynthesis, glutamate => proline (M00015)

## Related pathways
- Citrate cycle (TCA cycle); Arginine biosynthesis; Alanine, aspartate and glutamate metabolism; Glycine, serine and threonine metabolism; Cysteine and methionine metabolism; Lysine degradation; beta-Alanine metabolism; D-Amino acid metabolism; Glutathione metabolism; Glyoxylate and dicarboxylate metabolism; Butanoate metabolism; Pantothenate and CoA biosynthesis
